Organism: Amniculicola lignicola CBS 123094. Proteins placed by automatic annotation (unreviewed entries).

Member: trimethyllysine dioxygenase (EC 1.14.11.8). Genes: P154DRAFT_522871 (A0A6A5WGM3)
  N(6),N(6),N(6)-trimethyl-L-lysine + 2-oxoglutarate + O2 = (3S)-3-hydroxy-N(6),N(6),N(6)-trimethyl-L-lysine + succinate + CO2 [RHEA:14181]

Pathway: carnitine biosynthesis (amine and polyamine biosynthesis) in Amniculicola lignicola CBS 123094.
